EMBL GEMs Lewinella agarilytica DSM 24740: Histidine metabolism
Organism: Lewinella agarilytica DSM 24740
16 reactions and 14 genes.
The model file names no subsystems; reactions are grouped by the subsystem or pathway that their identifiers have in BiGG, VMH, KEGG or MetaCyc, so a group may be only a fragment of its pathway.

1. Allantoate amidinohydrolase  reversible, EC 3.5.3.4
   Allantoate + H2O <=> (-)-Ureidoglycolate + Urea  (cytosol)

2. N-Formyl-L-glutamate amidohydrolase, EC 3.5.1.68
   H2O + N-Formyl-L-glutamate => Formate + L-Glutamate + 2 H+  (cytosol)

3. Histidinol-phosphate transaminase, EC 2.6.1.9
   L-Glutamate + 3-(Imidazol-4-yl)-2-oxopropyl phosphate => 2-Oxoglutarate + L-Histidinol phosphate  (cytosol)
   Genes: WP_090168146.1 or WP_090170027.1

4. Histidinol-phosphatase, EC 3.1.3.15
   H2O + L-Histidinol phosphate => L-Histidinol + Phosphate  (cytosol)
   Genes: WP_090170026.1

5. Histidinol dehydrogenase, EC 1.1.1.23
   H2O + L-Histidinol + 2 Nicotinamide adenine dinucleotide => 3 H+ + L-Histidine + 2 Nicotinamide adenine dinucleotide - reduced  (cytosol)
   Genes: WP_090170029.1

6. Histidase r, EC 4.3.1.3
   L-Histidine => Ammonium + Urocanate  (cytosol)
   Genes: WP_090172880.1

7. Urocanase, EC 4.2.1.49
   H2O + Urocanate => 4-Imidazolone-5-propanoate  (cytosol)
   Genes: WP_090172882.1

8. Imidazolonepropionase, EC 3.5.2.7
   H2O + 4-Imidazolone-5-propanoate => H+ + N-Formimidoyl-L-glutamate  (cytosol)
   Genes: WP_090172884.1

9. Formimidoylglutamase, EC 3.5.3.8
   H+ + H2O + N-Formimidoyl-L-glutamate => L-Glutamate + Formamide  (cytosol)
   Genes: WP_090172887.1

10. Phosphoribosylpyrophosphate synthetase, EC 2.7.6.1
   ATP + Alpha-D-Ribose 5-phosphate <=> AMP + H+ + 5-Phospho-alpha-D-ribose 1-diphosphate  (cytosol)
   Genes: WP_090167424.1

11. ATP phosphoribosyltransferase, EC 2.4.2.17
   ATP + 5-Phospho-alpha-D-ribose 1-diphosphate => Diphosphate + 1-(5-Phosphoribosyl)-ATP  (cytosol)
   Genes: WP_090170031.1

12. Phosphoribosyl-ATP pyrophosphatase, EC 3.6.1.31
   H2O + 1-(5-Phosphoribosyl)-ATP => H+ + Diphosphate + 1-(5-Phosphoribosyl)-AMP  (cytosol)
   Genes: WP_090167661.1

13. Phosphoribosyl-AMP cyclohydrolase, EC 3.5.4.19
   H2O + 1-(5-Phosphoribosyl)-AMP => 1-(5-Phosphoribosyl)-5-[(5-phosphoribosylamino)methylideneamino]imidazole-4-carboxamide  (cytosol)
   Genes: WP_090167661.1

14. 1-(5-phosphoribosyl)-5-[(5-phosphoribosylamino)methylideneamino)imidazole-4-carboxamide isomerase, EC 5.3.1.16
   1-(5-Phosphoribosyl)-5-[(5-phosphoribosylamino)methylideneamino]imidazole-4-carboxamide <=> 5-[(5-phospho-1-deoxyribulos-1-ylamino)methylideneamino]-1-(5-phosphoribosyl)imidazole-4-carboxamide  (cytosol)
   Genes: WP_090171962.1

15. Imidazole-glycerol-3-phosphate synthase, EC 4.1.3.-
   L-Glutamine + 5-[(5-phospho-1-deoxyribulos-1-ylamino)methylideneamino]-1-(5-phosphoribosyl)imidazole-4-carboxamide => 5-Amino-1-(5-Phospho-D-ribosyl)imidazole-4-carboxamide + D-erythro-1-(Imidazol-4-yl)glycerol 3-phosphate + L-Glutamate + H+  (cytosol)
   Genes: WP_090167657.1 or (WP_090167657.1 and WP_090170021.1)

16. Imidazoleglycerol-phosphate dehydratase, EC 4.2.1.19
   D-erythro-1-(Imidazol-4-yl)glycerol 3-phosphate => H2O + 3-(Imidazol-4-yl)-2-oxopropyl phosphate  (cytosol)
   Genes: WP_090170026.1

Genes: WP_090170031.1, WP_090172887.1, WP_090172880.1, WP_090170029.1, WP_090170026.1, WP_090168146.1, WP_090170027.1, WP_090167657.1, WP_090170021.1, WP_090172884.1, WP_090167661.1, WP_090171962.1, WP_090167424.1, WP_090172882.1